Protein modification > phosphorylation > TKL protein kinase superfamily > URK kinase families > protein kinase (URK-2)
Daucus carota, MapMan bin assignment (PLAZA 5.0)

Identifier: 18.4.1.29.2
Parent bin: Protein modification > phosphorylation > TKL protein kinase superfamily > URK kinase families

Genes assigned to this bin (3):
- DCAR_024142
- DCAR_011214
- DCAR_015038
